L-cysteine biosynthesis in Monascus purpureus

Class: Amino-acid biosynthesis. Proteins placed by automatic annotation (unreviewed entries).

Sub-pathway: L-cysteine from L-homocysteine and L-serine
Step 1 of 2: cystathionine beta-synthase (EC 4.2.1.22). Genes: CYS4 (MPDQ_004194, A0A507QLP4)
  L-homocysteine + L-serine = L,L-cystathionine + H2O [RHEA:10112]
